Histidine metabolism in Variovorax paradoxus H108
Subsystem of AGORA2 Variovorax paradoxus H108, a genome-scale metabolic model of Variovorax paradoxus H108, version 2.01. It holds 18 reactions and 39 genes.

- ATP + 5-Phospho-alpha-D-ribose 1-diphosphate => Diphosphate + 1-(5-Phosphoribosyl)-ATP in the cytosol. ATP phosphoribosyltransferase (EC 2.4.2.17), encoded by APR47_RS37040 or (APR47_RS15605 and unknown gene). MetaNetX MNXR68424.
- Water + 1-(5-Phosphoribosyl)-ATP => proton + Diphosphate + 1-(5-Phosphoribosyl)-AMP in the cytosol. phosphoribosyl-ATP pyrophosphatase (EC 3.6.1.31), encoded by APR47_RS29265 and APR47_RS29270. MetaNetX MNXR4426.
- Water + 1-(5-Phosphoribosyl)-AMP => 1-(5-Phosphoribosyl)-5-[(5-phosphoribosylamino)methylideneamino]imidazole-4-carboxamide in the cytosol. phosphoribosyl-AMP cyclohydrolase (EC 3.5.4.19), encoded by APR47_RS29270 and APR47_RS29265. MetaNetX MNXR4424.
- 1-(5-Phosphoribosyl)-5-[(5-phosphoribosylamino)methylideneamino]imidazole-4-carboxamide <=> 5-[(5-phospho-1-deoxyribulos-1-ylamino)methylideneamino]-1-(5-phosphoribosyl)imidazole-4-carboxamide in the cytosol. 1-(5-phosphoribosyl)-5-[(5-phosphoribosylamino)methylideneamino)imidazole-4-carboxamide isomerase (EC 5.3.1.16), encoded by APR47_RS29300. MetaNetX MNXR4439.
- L-glutamine + 5-[(5-phospho-1-deoxyribulos-1-ylamino)methylideneamino]-1-(5-phosphoribosyl)imidazole-4-carboxamide => 5-Amino-1-(5-Phospho-D-ribosyl)imidazole-4-carboxamide + D-erythro-1-(Imidazol-4-yl)glycerol 3-phosphate + L-glutamate + proton in the cytosol. Imidazole-glycerol-3-phosphate synthase (EC 2.4.2.-), encoded by (APR47_RS29275 or APR47_RS29185) and (APR47_RS29305 or APR47_RS29190). MetaNetX MNXR31741.
- D-erythro-1-(Imidazol-4-yl)glycerol 3-phosphate => Water + 3-(Imidazol-4-yl)-2-oxopropyl phosphate in the cytosol. imidazoleglycerol-phosphate dehydratase (EC 4.2.1.19), encoded by APR47_RS29310. MetaNetX MNXR3090.
- 2-Oxoglutarate + L-Histidinol phosphate <=> L-glutamate + 3-(Imidazol-4-yl)-2-oxopropyl phosphate in the cytosol. Histidinol-phosphate aminotransferase (EC 2.6.1.9), encoded by (APR47_RS27830 or APR47_RS37060) and APR47_RS36655. MetaNetX MNXR31722.
- Water + N-Formyl-L-glutamate <=> Formate + L-glutamate in the cytosol. Nforglu[c] amidohydrolase (EC 3.5.1.68), encoded by APR47_RS04580 or APR47_RS38335. MetaNetX MNXR31971.
- Water + L-Histidinol phosphate => L-Histidinol + hydrogenphosphate in the cytosol. histidinol-phosphatase (EC 3.1.3.15), encoded by APR47_RS11450. MetaNetX MNXR2969.
- L-Histidinol + Nicotinamide adenine dinucleotide <=> proton + L-Histidinal + Nicotinamide adenine dinucleotide - reduced in the cytosol. L-histidinol:NAD+ oxidoreductase, encoded by APR47_RS37045. MetaNetX MNXR58251.
- Water + L-Histidinal + Nicotinamide adenine dinucleotide => 2 proton + L-histidine + Nicotinamide adenine dinucleotide - reduced in the cytosol. L-histidinal:NAD+ oxidoreductase, encoded by APR47_RS37045. MetaNetX MNXR59227.
- L-histidine => Ammonium + Urocanate in the cytosol. Histidase (EC 4.3.1.3), encoded by APR47_RS04555. MetaNetX MNXR83116.
- Water + Urocanate => 4-Imidazolone-5-propanoate in the cytosol. Urocanase (EC 4.2.1.49), encoded by APR47_RS16140 or APR47_RS04560. KEGG R02914; MetaNetX MNXR105150.
- 4-Imidazolone-5-propanoate + Water => N-Formimidoyl-L-glutamate + proton in the cytosol. Imidazolonepropionase (EC 3.5.2.7), encoded by APR47_RS04570. Rhea 23663; KEGG R02288; MetaNetX MNXR100896.
- N-Formimidoyl-L-glutamate + Water + proton => Formamide + L-glutamate in the cytosol. formimidoylglutamase (EC 3.5.3.8), no gene assigned. MetaNetX MNXR33152.
- N-Formimidoyl-L-glutamate + Water + proton <=> N-Formyl-L-glutamate + Ammonium in the cytosol. N-Formimino-L-glutamate iminohydrolase (EC 3.5.3.8), encoded by APR47_RS04575. MetaNetX MNXR93753.
- Water + imidazole-4-acetaldehyde + Nicotinamide adenine dinucleotide => 2 proton + imidazol-4-ylacetate + Nicotinamide adenine dinucleotide - reduced in the cytosol. Imidazole Acetaldeyde Dehydrogenase (EC 1.2.1.3), encoded by APR47_RS23925 or APR47_RS20055 or APR47_RS21590 or APR47_RS35050 or APR47_RS32460 or APR47_RS23315 or APR47_RS32095 or APR47_RS01780 or APR47_RS26790 or APR47_RS04275 or APR47_RS09230 or APR47_RS30760 or APR47_RS41260. Rhea 31062; KEGG R04065; MetaNetX MNXR95745.
- Water + Indole-3-acetamide => indole-3-acetate + Ammonium in the cytosol. iad[c] amidohydrolase (EC 3.5.1.4), encoded by (APR47_RS08980 or APR47_RS12040) or (APR47_RS11385 or APR47_RS34555). MetaNetX MNXR81679.

Genes: APR47_RS37040, APR47_RS15605, APR47_RS04555, APR47_RS37045, APR47_RS11450, APR47_RS27830, APR47_RS37060, APR47_RS36655, APR47_RS29275, APR47_RS29185, APR47_RS29305, APR47_RS29190, APR47_RS29310, APR47_RS23925, APR47_RS20055, APR47_RS21590, APR47_RS35050, APR47_RS32460, APR47_RS23315, APR47_RS32095, APR47_RS01780, APR47_RS26790, APR47_RS04275, APR47_RS09230, APR47_RS30760, APR47_RS41260, APR47_RS08980, APR47_RS12040, APR47_RS11385, APR47_RS34555, APR47_RS04570, APR47_RS04575, APR47_RS04580, APR47_RS38335, APR47_RS29270, APR47_RS29265, APR47_RS29300, APR47_RS16140, APR47_RS04560